Sulfur relay system - Flavobacterium acetivorans
KEGG pathway fav04122
Organism: Flavobacterium acetivorans (Prokaryotes > Bacteria > Bacteroidota > Flavobacterium)
Genes are placed on KEGG's reference pathway by orthology. The organism may not use every step.
Only part of this genome's gene assignments is listed here.
Class: Genetic Information Processing > Folding, sorting and degradation

Ubiquitin and ubiquitin-like proteins (Ubls) are signalling messengers that control many cellular functions, such as cell proliferation, apoptosis, and DNA repair. It is suggested that Ub-protein modification evolved from prokaryotic sulfurtransfer systems. Molybdenum cofactor (Moco) and thiamin are sulfur-containing cofactors whose biosynthesis includes a key sulfur transfer step that uses unique sulfur carrier proteins, MoaD and ThiS. Ubiquitin, MoaD, and ThiS are all structurally related proteins whose C-termini are activated through adenylation by homologous E1-like enzymes. s2T biosynthesis may share similar chemistry with Moco and thiamin synthesis. In Saccharomyces cerevisiae, Urm1 and Uba4 function as part of a ubl protein conjugation system, though they have sequence homology to bacterial sulfur-transfer enzymes and the ability to function in sulfur transfer.

Genes
- mnmA (LNP19_14820): tRNA-uridine 2-sulfurtransferase [K00566; EC 2.8.1.13]
